Pentose phosphate pathway in Anaerovorax odorimutans DSM 5092
Subsystem of AGORA2 Anaerovorax odorimutans DSM 5092, a genome-scale metabolic model of Anaerovorax odorimutans DSM 5092, version 2.01. It holds 12 reactions and 10 genes.

- ATP + 2-deoxy-D-ribose → 2-deoxy-D-ribose 5-phosphate(2-) + ADP + proton in the cytosol. Deoxyribokinase (EC 2.7.1.15), encoded by K292_RS15720.
- 2-deoxy-D-ribose 5-phosphate(2-) ⇌ Acetaldehyde + Glyceraldehyde 3-phosphate in the cytosol. 2-Deoxy-D-ribose-5-phosphate acetaldehyde-lyase (EC 4.1.2.4), encoded by K292_RS0104005.
- alpha-D-Ribose 5-phosphate + D-xylulose 5-phosphate(2-) ⇌ Glyceraldehyde 3-phosphate + Sedoheptulose 7-phosphate in the cytosol. Transketolase (EC 2.2.1.1), encoded by K292_RS0104230 or K292_RS0104235.
- D-Erythrose 4-phosphate + D-xylulose 5-phosphate(2-) ⇌ D-Fructose 6-phosphate + Glyceraldehyde 3-phosphate in the cytosol. Transketolase (EC 2.2.1.1), encoded by K292_RS0104230 or K292_RS0104235.
- ATP + Sedoheptulose 7-phosphate → ADP + proton + Sedoheptulose 1,7-bisphosphate in the cytosol. ATPSedoheptulose 7-phosphate 1-phosphotransferase (EC 2.7.1.11), encoded by K292_RS0104465.
- Sedoheptulose 1,7-bisphosphate ⇌ Dihydroxyacetone phosphate + D-Erythrose 4-phosphate in the cytosol. Sedoheptulose 1,7-bisphosphate D-glyceraldehyde-3-phosphate-lyase (EC 4.1.2.13), encoded by K292_RS0109185.
- 2-Deoxy-D-ribose 1-phosphate ⇌ 2-deoxy-D-ribose 5-phosphate(2-) in the cytosol. 2-Deoxy-D-Ribose 1-Phosphate 1, 5-Phosphomutase Ec:5.4.2.7, encoded by K292_RS0107975.
- alpha-D-Ribose 1-phosphate ⇌ alpha-D-Ribose 5-phosphate in the cytosol. Phosphopentomutase (EC 5.4.2.-, 5.4.2.2, 5.4.2.7), encoded by K292_RS0107975.
- ATP + alpha-D-Ribose 5-phosphate ⇌ AMP + proton + 5-Phospho-alpha-D-ribose 1-diphosphate in the cytosol. Phosphoribosylpyrophosphate Synthetase (EC 2.7.6.1), encoded by K292_RS0111235.
- alpha-D-Ribose 5-phosphate ⇌ D-ribulose 5-phosphate(2-) in the cytosol. Ribose-5-Phosphate Isomerase (EC 5.3.1.6), encoded by K292_RS0113425.
- D-ribulose 5-phosphate(2-) ⇌ D-xylulose 5-phosphate(2-) in the cytosol. Ribulose 5-Phosphate 3-Epimerase (EC 5.1.3.1), encoded by K292_RS0100915.
- ATP + D-ribose → ADP + proton + alpha-D-Ribose 5-phosphate in the cytosol. Ribokinase (EC 2.7.1.15), encoded by K292_RS15720.